Organism: Novipirellula herctigrandis. Proteins placed by automatic annotation (unreviewed entries).

Sub-pathway: L-seryl-tRNA(Sec) from L-serine and tRNA(Sec)
Step 1 of 1: serine--tRNA ligase (EC 6.1.1.11). Genes: serS (CA13_51990, A0A5C5Z8T9)
  tRNA(Sec) + L-serine + ATP = L-seryl-tRNA(Sec) + AMP + diphosphate + H(+) [RHEA:42580]
  tRNA(Ser) + L-serine + ATP = L-seryl-tRNA(Ser) + AMP + diphosphate + H(+) [RHEA:12292]

Pathway: selenocysteinyl-tRNA(Sec) biosynthesis (aminoacyl-trna biosynthesis) in Novipirellula herctigrandis.
